Pyruvate metabolism in Lelliottia amnigena
Subsystem of Lelliottia_amnigena_S43_bc43__testmultiplegenomes_RAST_fbamodel_SEED_model (TheMEMOLab/SalmonMicrobialGenomeAtlas_SMGA), a genome-scale metabolic model of Lelliottia amnigena. It holds 13 reactions and 45 genes.
The model file names no subsystems; reactions are grouped by the subsystem or pathway that their identifiers have in BiGG, VMH, KEGG or MetaCyc, so a group may be only a fragment of its pathway.

- H2O + (R)-S-Lactoylglutathione -> GSH + H+ + D-Lactate in the cytosol_0. S Lactoylglutathione hydrolase (EC 3.1.2.6), encoded by Lelliottia_amnigena_S43_bc43__testmultiplegenomes.RAST.CDS.5932.
- (R)-S-Lactoylglutathione <-> GSH + 2-Oxopropanal in the cytosol_0. S Lactoylglutathione methylglyoxal lyase isomerizing (EC 4.4.1.5), encoded by Lelliottia_amnigena_S43_bc43__testmultiplegenomes.RAST.CDS.7708.
- NAD + D-Lactate <-> NADH + Pyruvate + H+ in the cytosol_0. Lactate NAD plus oxidoreductase (EC 1.1.1.28), encoded by Lelliottia_amnigena_S43_bc43__testmultiplegenomes.RAST.CDS.8141 or Lelliottia_amnigena_S43_bc43__testmultiplegenomes.RAST.CDS.1202 or Lelliottia_amnigena_S43_bc43__testmultiplegenomes.RAST.CDS.1201.
- H2O + ATP + Pyruvate -> Phosphate + AMP + Phosphoenolpyruvate + 3 H+ in the cytosol_0. ATP:pyruvate,water phosphotransferase (EC 2.7.9.2), encoded by Lelliottia_amnigena_S43_bc43__testmultiplegenomes.RAST.CDS.7612 or Lelliottia_amnigena_S43_bc43__testmultiplegenomes.RAST.CDS.7615 or Lelliottia_amnigena_S43_bc43__testmultiplegenomes.RAST.CDS.7611 or Lelliottia_amnigena_S43_bc43__testmultiplegenomes.RAST.CDS.7613 or Lelliottia_amnigena_S43_bc43__testmultiplegenomes.RAST.CDS.7614.
- Phosphate + Oxaloacetate + H+ <-> H2O + CO2 + Phosphoenolpyruvate in the cytosol_0. phosphate oxaloacetate carboxy lyase adding phosphatephosphoenolpyruvate forming (EC 4.1.1.31), encoded by Lelliottia_amnigena_S43_bc43__testmultiplegenomes.RAST.CDS.4920.
- CoA + Pyruvate -> Acetyl-CoA + Formate in the cytosol_0. Acetyl-CoA:formate C-acetyltransferase (EC 2.3.1.54), encoded by Lelliottia_amnigena_S43_bc43__testmultiplegenomes.RAST.CDS.6828 or Lelliottia_amnigena_S43_bc43__testmultiplegenomes.RAST.CDS.6826 or Lelliottia_amnigena_S43_bc43__testmultiplegenomes.RAST.CDS.6827 or Lelliottia_amnigena_S43_bc43__testmultiplegenomes.RAST.CDS.3936 or Lelliottia_amnigena_S43_bc43__testmultiplegenomes.RAST.CDS.3937 or Lelliottia_amnigena_S43_bc43__testmultiplegenomes.RAST.CDS.3939 or Lelliottia_amnigena_S43_bc43__testmultiplegenomes.RAST.CDS.3935 or Lelliottia_amnigena_S43_bc43__testmultiplegenomes.RAST.CDS.3938 or Lelliottia_amnigena_S43_bc43__testmultiplegenomes.RAST.CDS.6967.
- H2O + Acetyl-CoA + Glyoxalate -> CoA + H+ + L-Malate in the cytosol_0. acetyl CoA glyoxylate C acetyltransferase thioester hydrolysing carboxymethyl forming (EC 2.3.3.9, 4.1.3.2), encoded by Lelliottia_amnigena_S43_bc43__testmultiplegenomes.RAST.CDS.252.
- FAD + H+ + L-Malate <-> Oxaloacetate + FADH2 in the cytosol_0. (S)-Malate:(acceptor) oxidoreductase (EC 1.1.5.4), encoded by Lelliottia_amnigena_S43_bc43__testmultiplegenomes.RAST.CDS.1282 or Lelliottia_amnigena_S43_bc43__testmultiplegenomes.RAST.CDS.1285 or Lelliottia_amnigena_S43_bc43__testmultiplegenomes.RAST.CDS.1284 or Lelliottia_amnigena_S43_bc43__testmultiplegenomes.RAST.CDS.1281 or Lelliottia_amnigena_S43_bc43__testmultiplegenomes.RAST.CDS.1283.
- NAD + L-Malate -> NADH + CO2 + Pyruvate in the cytosol_0. S malate NAD plus oxidoreductase decarboxylating (EC 1.1.1.38, 1.1.1.39), encoded by Lelliottia_amnigena_S43_bc43__testmultiplegenomes.RAST.CDS.1743 or Lelliottia_amnigena_S43_bc43__testmultiplegenomes.RAST.CDS.1744 or Lelliottia_amnigena_S43_bc43__testmultiplegenomes.RAST.CDS.1742.
- 2 Cytochrome c3+ + L-Lactate <-> Pyruvate + 2 H+ + 2 Cytochrome c2+ in the cytosol_0. (S)-Lactate:ferricytochrome-c 2-oxidoreductase (EC 1.1.2.3), encoded by Lelliottia_amnigena_S43_bc43__testmultiplegenomes.RAST.CDS.427 or Lelliottia_amnigena_S43_bc43__testmultiplegenomes.RAST.CDS.428.
- NADP + L-Malate -> NADPH + CO2 + Pyruvate in the cytosol_0. (S)-Malate:NADP+ oxidoreductase(oxaloacetate-decarboxylating) (EC 1.1.1.40), encoded by Lelliottia_amnigena_S43_bc43__testmultiplegenomes.RAST.CDS.2665 or Lelliottia_amnigena_S43_bc43__testmultiplegenomes.RAST.CDS.2666 or Lelliottia_amnigena_S43_bc43__testmultiplegenomes.RAST.CDS.2667.
- H2O + NAD + L-Lactaldehyde <-> NADH + 2 H+ + L-Lactate in the cytosol_0. (S)-lactaldehyde:NAD+ oxidoreductase (EC 1.2.1.-, 1.2.1.21, 1.2.1.22), encoded by (Lelliottia_amnigena_S43_bc43__testmultiplegenomes.RAST.CDS.4986 or Lelliottia_amnigena_S43_bc43__testmultiplegenomes.RAST.CDS.4987) or (Lelliottia_amnigena_S43_bc43__testmultiplegenomes.RAST.CDS.8196 or Lelliottia_amnigena_S43_bc43__testmultiplegenomes.RAST.CDS.8194 or Lelliottia_amnigena_S43_bc43__testmultiplegenomes.RAST.CDS.8195) or (Lelliottia_amnigena_S43_bc43__testmultiplegenomes.RAST.CDS.394 or Lelliottia_amnigena_S43_bc43__testmultiplegenomes.RAST.CDS.395).
- H2O + Acetylphosphate -> Phosphate + Acetate + H+ in the cytosol_0. Acetyl phosphate phosphohydrolase (EC 3.6.1.7), encoded by Lelliottia_amnigena_S43_bc43__testmultiplegenomes.RAST.CDS.3154 or Lelliottia_amnigena_S43_bc43__testmultiplegenomes.RAST.CDS.3156 or Lelliottia_amnigena_S43_bc43__testmultiplegenomes.RAST.CDS.3155 or Lelliottia_amnigena_S43_bc43__testmultiplegenomes.RAST.CDS.7090.